DNA damage response > base excision repair (BER) > uracil repair DNA glycosylase (UNG)
Brassica oleracea, MapMan bin assignment (PLAZA 5.0)

Identifier: 14.5.9
Parent bin: DNA damage response > base excision repair (BER)

Genes assigned to this bin (2):
- BolC5t33426H
- BolC1t04522H
